A KEGG organism pathway
Organism: Marinobacterium sp. LSUCC0821 (Prokaryotes > Bacteria > other Gammaproteobacteria > Marinobacterium)
Derived from the reference map by orthology, which does not show that the pathway is active here.
Only part of this genome's gene assignments is listed here.

Genes
* HH196_05120: NADP-dependent isocitrate dehydrogenase [K00031; EC 1.1.1.42]
* HH196_02145: long-chain fatty acid--CoA ligase [K01897; EC 6.2.1.3]
* HH196_03150: AMP-binding protein [K01897; EC 6.2.1.3]
* nudC (HH196_04155): NAD(+) diphosphatase [K03426; EC 3.6.1.22]
* HH196_08055: superoxide dismutase [Fe] [K04564; EC 1.15.1.1]

Name of this pathway: Peroxisome - Marinobacterium sp. LSUCC0821
KEGG pathway marl04146
Class: Cellular Processes > Transport and catabolism

Peroxisomes are essential organelles that play a key role in redox signalling and lipid homeostasis. They contribute to many crucial metabolic processes such as fatty acid oxidation, biosynthesis of ether lipids and free radical detoxification. The biogenesis of peroxisomes starts with the early peroxins PEX3, PEX16 and PEX19 and proceeds via several steps. The import of membrane proteins into peroxisomes needs PEX19 for recognition, targeting and insertion via docking at PEX3. Matrix proteins in the cytosol are recognized by peroxisomal targeting signals (PTS) and transported to the docking complex at the peroxisomal membrane. Peroxisomes' deficiencies lead to severe and often fatal inherited peroxisomal disorders (PD). PDs are usually classified in two groups. The first group is disorders of peroxisome biogenesis which include Zellweger syndrome, and the second group is single peroxisomal enzyme deficiencies.
